Galactose metabolism in Trametes cinnabarina

Class: Carbohydrate metabolism. Proteins placed by automatic annotation (unreviewed entries).

Member: galactokinase (EC 2.7.1.6). Genes: BN946_scf184979.g64 (A0A060SQK3)
  alpha-D-galactose + ATP = alpha-D-galactose 1-phosphate + ADP + H(+) [RHEA:13553]
Member: UDP-glucose--hexose-1-phosphate uridylyltransferase (EC 2.7.7.12). Genes: BN946_scf184636.g6 (A0A060SE66)
  alpha-D-galactose 1-phosphate + UDP-alpha-D-glucose = alpha-D-glucose 1-phosphate + UDP-alpha-D-galactose [RHEA:13989]
Member: UDP-glucose 4-epimerase (EC 5.1.3.2). Genes: BN946_scf184753.g44 (A0A060SYK7)
  UDP-alpha-D-glucose = UDP-alpha-D-galactose [RHEA:22168]
